Adenosylcobalamin biosynthesis in Micromonospora orduensis

Class: Cofactor biosynthesis. Proteins placed by automatic annotation (unreviewed entries).

Sub-pathway: cob(II)yrinate a,c-diamide from precorrin-2 (aerobic route)
Step 9 of 10: hydrogenobyrinic acid a,c-diamide synthase (glutamine-hydrolyzing) (EC 6.3.5.9). Genes: cobB (FHG89_01045, A0A5C4QZW8)
  hydrogenobyrinate + 2 L-glutamine + 2 ATP + 2 H2O = hydrogenobyrinate a,c-diamide + 2 L-glutamate + 2 ADP + 2 phosphate + 2 H(+) [RHEA:12544]

Sub-pathway: cob(II)yrinate a,c-diamide from sirohydrochlorin (anaerobic route)
Step 6 of 10: cobalt-precorrin-5B (C(1))-methyltransferase (EC 2.1.1.195). Genes: cbiD (FHG89_01060, A0A5C4QZY0)
  Co-precorrin-5B + S-adenosyl-L-methionine = Co-precorrin-6A + S-adenosyl-L-homocysteine [RHEA:26285]

Sub-pathway: adenosylcobalamin from cob(II)yrinate a,c-diamide
Step 2 of 7: corrinoid adenosyltransferase (EC 2.5.1.17). Genes: FHG89_03340 (A0A5C4QYW5)
  2 cob(II)yrinate a,c diamide + reduced [electron-transfer flavoprotein] + 2 ATP = 2 adenosylcob(III)yrinate a,c-diamide + 2 triphosphate + oxidized [electron-transfer flavoprotein] + 3 H(+) [RHEA:11528]
  2 cob(II)alamin + reduced [electron-transfer flavoprotein] + 2 ATP = 2 adenosylcob(III)alamin + 2 triphosphate + oxidized [electron-transfer flavoprotein] + 3 H(+) [RHEA:28671]
Step 5 of 7: adenosylcobinamide-phosphate guanylyltransferase (EC 2.7.7.62); adenosylcobinamide kinase (EC 2.7.1.156). Genes: FHG89_03490 (A0A5C4QYT3)
  adenosylcob(III)inamide phosphate + GTP + H(+) = adenosylcob(III)inamide-GDP + diphosphate [RHEA:22712]
  adenosylcob(III)inamide + ATP = adenosylcob(III)inamide phosphate + ADP + H(+) [RHEA:15769]
  adenosylcob(III)inamide + GTP = adenosylcob(III)inamide phosphate + GDP + H(+) [RHEA:15765]
Step 7 of 7: adenosylcobinamide-GDP ribazoletransferase (EC 2.7.8.26). Genes: cobS (FHG89_00200, A0A5C4R0D0)
  alpha-ribazole + adenosylcob(III)inamide-GDP = adenosylcob(III)alamin + GMP + H(+) [RHEA:16049]
  alpha-ribazole 5'-phosphate + adenosylcob(III)inamide-GDP = adenosylcob(III)alamin 5'-phosphate + GMP + H(+) [RHEA:23560]

Not placed at a step:
Other members. Genes: cobD (FHG89_18420, A0A5C4QJK5), cobQ (FHG89_18415, A0A5C4QKH2), cobI (FHG89_01050, A0A5C4QZX8), cbiE (FHG89_01065, A0A5C4R033), FHG89_01080 (A0A5C4R045), cobM (FHG89_01055, A0A5C4R0C8), cobJ (FHG89_01070, A0A5C4R0R9)
